FMN biosynthesis in Streptococcus pneumoniae TIGR4

Class: Cofactor biosynthesis. Proteins placed by automatic annotation (unreviewed entries).

Sub-pathway: FMN from riboflavin (ATP route)
Step 1 of 1: riboflavin kinase (EC 2.7.1.26); FAD synthase (EC 2.7.7.2). Genes: SP_1110 (A0A0H2UPY5)
  riboflavin + ATP = FMN + ADP + H(+) [RHEA:14357]
  FMN + ATP + H(+) = FAD + diphosphate [RHEA:17237]
